MapMan bin: Solute transport > carrier-mediated transport > CDF superfamily > CaCA family > cation antiporter (CAX)
Species: Tarenaya hassleriana
Database: MapMan bin assignment (PLAZA 5.0)
Identifier: 24.2.9.1.1
Parent bin: Solute transport > carrier-mediated transport > CDF superfamily > CaCA family

Genes assigned to this bin (6):
- THA.LOC104805869
- THA.LOC104805884
- THA.LOC104806608
- THA.LOC104810299
- THA.LOC104816189
- THA.LOC104822707
